Organism: Lysinibacter HNR, genome GCF_029760935.1 (Actinomycetota); 3 of 4 orthologous groups of one pathway present.

- ProB, Glutamate 5-kinase (COG0263; EC 2.7.2.11): FrondiHNR_RS07175 (WP_279352105.1, 263 aa)
- ProA, Gamma-glutamyl phosphate reductase (COG0014; EC 1.2.1.41): FrondiHNR_RS07170 (WP_279352104.1, 422 aa)
- ProC, Pyrroline-5-carboxylate reductase (COG0345; EC 1.5.1.2): FrondiHNR_RS01515 (WP_279353490.1, 284 aa)
Not found in this genome: OCDMu (COG2423)

Pathway or system: Proline biosynthesis.
